Pathway: Vitamin B6 metabolism - Corynebacterium hesseae
KEGG pathway ches00750
Organism: Corynebacterium hesseae (Prokaryotes > Bacteria > Actinomycetota > Corynebacterium)
Projected from a reference pathway through KEGG orthologs, so not all of it need apply to this organism.
Only part of this genome's gene assignments is listed here.
Class: Metabolism > Metabolism of cofactors and vitamins

Reactions
* 2-Oxo-3-hydroxy-4-phosphobutanoate <=> O-Phospho-4-hydroxy-L-threonine. O-Phospho-4-hydroxy-L-threonine + 2-Oxoglutarate <=> 2-Oxo-3-hydroxy-4-phosphobutanoate + L-Glutamate (R05085, EC 2.6.1.52). Catalysed by phosphoserine aminotransferase: serC (R3O64_03985).
* D-Ribose 5-phosphate + D-Glyceraldehyde 3-phosphate + L-Glutamine => Pyridoxal phosphate. D-Ribose 5-phosphate + D-Glyceraldehyde 3-phosphate + L-Glutamine <=> Pyridoxal phosphate + L-Glutamate + 3 H2O + Orthophosphate (R10089, EC 4.3.3.6). Catalysed by pyridoxal 5'-phosphate synthase pdxS subunit: pdxS (R3O64_02500); pyridoxal 5'-phosphate synthase pdxT subunit: pdxT (R3O64_02505).
* O-Phospho-4-hydroxy-L-threonine => 4-Hydroxy-L-threonine. O-Phospho-4-hydroxy-L-threonine + H2O <=> 4-Hydroxy-L-threonine + Orthophosphate (R05086, EC 4.2.3.1). Catalysed by threonine synthase: thrC (R3O64_08940).
* Pyridoxal => Pyridoxal phosphate. ATP + Pyridoxal <=> ADP + Pyridoxal phosphate (R00174, EC 2.7.1.35). Catalysed by pyridoxine kinase: pdxY (R3O64_09365).
* Pyridoxine => Pyridoxine phosphate. ATP + Pyridoxine <=> ADP + Pyridoxine phosphate (R01909, EC 2.7.1.35). Catalysed by pyridoxine kinase: pdxY.
* Pyridoxamine => Pyridoxamine phosphate. ATP + Pyridoxamine <=> ADP + Pyridoxamine phosphate (R02493, EC 2.7.1.35). Catalysed by pyridoxine kinase: pdxY.

Modules complete in this genome
* Pyridoxal phosphate biosynthesis, R5P + glyceraldehyde-3P + glutamine => pyridoxal-P (M00916)
